Organism: Solanum lycopersicum
Source: MapMan bin assignment (PLAZA 5.0)

Subgroup 1 (7):
LOC101249559 Solyc01g067965.1 Solyc05g047450.3 Solyc07g015930.3 Solyc10g018450.1 Solyc10g018460.1 Solyc10g018470.1

Subgroup 2 (2):
MBD5, Solyc10g049990.1

Subgroup 3 (5):
LOC101259218 LOC101262625 Solyc03g116680.3 Solyc07g008170.2 Solyc11g068910.3

MapMan bin: Chromatin organisation > DNA methylation > cytosine methylation reader activities
Identifier: 12.5.4
Parent bin: Chromatin organisation > DNA methylation
Child terms with annotated genes: Chromatin organisation > DNA methylation > cytosine methylation reader activities > methylation reader (MBD1-4/12) (7); Chromatin organisation > DNA methylation > cytosine methylation reader activities > methylation reader (MBD5-6) (2); Chromatin organisation > DNA methylation > cytosine methylation reader activities > methylation reader (MBD10-11) (5)
